Protein sumoylation in Theileria orientalis strain Shintoku

Class: Protein modification. Proteins placed by automatic annotation (unreviewed entries).

Other members. Genes: TOT_010000116 (J7M867)
